Organism: Caldicoprobacter faecalis. Proteins placed by automatic annotation (unreviewed entries).

Sub-pathway: 5-phospho-alpha-D-ribose 1-diphosphate from D-ribose 5-phosphate (route I)
Step 1 of 1: ribose-phosphate diphosphokinase (EC 2.7.6.1). Genes: prs (SAMN05444406_12416, A0A1I5XBD7)
  D-ribose 5-phosphate + ATP = 5-phospho-alpha-D-ribose 1-diphosphate + AMP + H(+) [RHEA:15609]

Pathway: 5-phospho-alpha-D-ribose 1-diphosphate biosynthesis (metabolic intermediate biosynthesis) in Caldicoprobacter faecalis.
